Transport, Outer Membrane in Streptococcus suis BM407
Subsystem of EMBL GEMs Streptococcus suis BM407, a genome-scale metabolic model of Streptococcus suis BM407. It holds 4 reactions and 1 gene.
The model file names no subsystems; reactions are grouped by the subsystem or pathway that their identifiers have in BiGG, VMH, KEGG or MetaCyc, so a group may be only a fragment of its pathway.

reaction | equation | compartment | EC | gene rule | PMID
3OXOADPt LPAREN ex RPAREN | 3-Oxoadipate [extracellular space] <-> 3-Oxoadipate [periplasm] | several | - | - | -
Adenosine transport via diffusion (extracellular to periplasm) | Adenosine [extracellular space] <-> Adenosine [periplasm] | several | - | - | -
4-hydroxyphenylacetate transport via diffusion (extracellular to periplasm) | 4-Hydroxyphenylacetate [extracellular space] <-> 4-Hydroxyphenylacetate [periplasm] | several | - | YP_003027981.1 | -
Uridine transport via diffusion (extracellular to periplasm) | Uridine [extracellular space] <-> Uridine [periplasm] | several | - | - | -